One subsystem of EMBL GEMs Mycobacterium hassiacum DSM 44199, a genome-scale metabolic model of Mycobacterium hassiacum DSM 44199: 11 reactions and 13 genes.
The model file names no subsystems; reactions are grouped by the subsystem or pathway that their identifiers have in BiGG, VMH, KEGG or MetaCyc, so a group may be only a fragment of its pathway.

reaction | equation | compartment | EC | gene rule | PMID
Allantoate amidinohydrolase  reversible | Allantoate + H2O <-> (-)-Ureidoglycolate + Urea | cytosol | 3.5.3.4 | WP_005630159.1 | -
Phosphoribosylpyrophosphate synthetase | ATP + Alpha-D-Ribose 5-phosphate <-> AMP + H+ + 5-Phospho-alpha-D-ribose 1-diphosphate | cytosol | 2.7.6.1 | WP_005629660.1 | -
ATP phosphoribosyltransferase | ATP + 5-Phospho-alpha-D-ribose 1-diphosphate -> Diphosphate + 1-(5-Phosphoribosyl)-ATP | cytosol | 2.4.2.17 | WP_005628062.1 | -
Phosphoribosyl-ATP pyrophosphatase | H2O + 1-(5-Phosphoribosyl)-ATP -> H+ + Diphosphate + 1-(5-Phosphoribosyl)-AMP | cytosol | 3.6.1.31 | WP_018355170.1 | -
Phosphoribosyl-AMP cyclohydrolase | H2O + 1-(5-Phosphoribosyl)-AMP -> 1-(5-Phosphoribosyl)-5-[(5-phosphoribosylamino)methylideneamino]imidazole-4-carboxamide | cytosol | 3.5.4.19 | WP_005627494.1 | -
1-(5-phosphoribosyl)-5-[(5-phosphoribosylamino)methylideneamino)imidazole-4-carboxamide isomerase | 1-(5-Phosphoribosyl)-5-[(5-phosphoribosylamino)methylideneamino]imidazole-4-carboxamide <-> 5-[(5-phospho-1-deoxyribulos-1-ylamino)methylideneamino]-1-(5-phosphoribosyl)imidazole-4-carboxamide | cytosol | 5.3.1.16 | WP_005627488.1 | -
Imidazole-glycerol-3-phosphate synthase | L-Glutamine + 5-[(5-phospho-1-deoxyribulos-1-ylamino)methylideneamino]-1-(5-phosphoribosyl)imidazole-4-carboxamide -> 5-Amino-1-(5-Phospho-D-ribosyl)imidazole-4-carboxamide + D-erythro-1-(Imidazol-4-yl)glycerol 3-phosphate + L-Glutamate + H+ | cytosol | 4.1.3.- | WP_018353727.1 | -
Imidazoleglycerol-phosphate dehydratase | D-erythro-1-(Imidazol-4-yl)glycerol 3-phosphate -> H2O + 3-(Imidazol-4-yl)-2-oxopropyl phosphate | cytosol | 4.2.1.19 | WP_005627485.1 | -
Histidinol-phosphate transaminase | L-Glutamate + 3-(Imidazol-4-yl)-2-oxopropyl phosphate -> 2-Oxoglutarate + L-Histidinol phosphate | cytosol | 2.6.1.9 | WP_005630946.1 or WP_018353724.1 or WP_085977512.1 | -
Histidinol-phosphatase | H2O + L-Histidinol phosphate -> L-Histidinol + Phosphate | cytosol | 3.1.3.15 | WP_005626046.1 | -
Histidinol dehydrogenase | H2O + L-Histidinol + 2 NAD+ -> 3 H+ + L-Histidine + 2 NADH | cytosol | 1.1.1.23 | WP_018353723.1 | -

Subsystem: Histidine metabolism